Aeromonadaceae.ensembl (danielriosgarza/NutritionOrNature): Cyanoamino acid metabolism
Organism: Aeromonas cavernicola
3 reactions and 4 genes.
The model file names no subsystems; reactions are grouped by the subsystem or pathway that their identifiers have in BiGG, VMH, KEGG or MetaCyc, so a group may be only a fragment of its pathway.

reaction | equation | compartment | EC | gene rule | PMID
(5-Glutamyl)-peptide:amino-acid 5-glutamyltransferase | L-Glutamate + L-3-Cyanoalanine <=> H2O + gamma-Glutamyl-beta-cyanoalanine | cytosol | 2.3.2.2 | 1006623.3.peg.1646 or 1006623.3.peg.3628 | -
(Z)-phenylacetaldehyde-oxime hydro-lyase | (Z)-Phenylacetaldehyde oxime <=> H2O + Benzyl cyanide | cytosol | 4.99.1.7 | 1006623.3.peg.352 | -
formamide hydro-lyase (cyanide-forming) | Formamide <=> HCN + H2O | cytosol | 2.7.1.59, 4.2.1.66, 5.1.3.8 | 1268236.3.peg.2853 | -